Organism: Litchfieldella anticariensis FP35 = DSM 16096. Proteins placed by automatic annotation (unreviewed entries).

Sub-pathway: phenylpyruvate from prephenate
Step 1 of 1: prephenate dehydratase (EC 4.2.1.51); chorismate mutase (EC 5.4.99.5). Genes: L861_18140 (S2L6Q8)
  prephenate + H(+) = 3-phenylpyruvate + CO2 + H2O [RHEA:21648]
  chorismate = prephenate [RHEA:13897]

Pathway: L-phenylalanine biosynthesis (amino-acid biosynthesis) in Litchfieldella anticariensis FP35 = DSM 16096.
